Organism: Vreelandella sulfidaeris. Proteins placed by automatic annotation (unreviewed entries).

Sub-pathway: D-ribose 5-phosphate from D-ribulose 5-phosphate (non-oxidative stage)
Step 1 of 1: ribose-5-phosphate isomerase (EC 5.3.1.6). Genes: rpiA (DQ400_13390, A0A365TNG6)
  aldehydo-D-ribose 5-phosphate = D-ribulose 5-phosphate [RHEA:14657]

Sub-pathway: D-glyceraldehyde 3-phosphate and beta-D-fructose 6-phosphate from D-ribose 5-phosphate and D-xylulose 5-phosphate (non-oxidative stage)
Step 2 of 3: transaldolase (EC 2.2.1.2). Genes: tal (DQ400_13885, A0A365TKW5)
  D-sedoheptulose 7-phosphate + D-glyceraldehyde 3-phosphate = D-erythrose 4-phosphate + beta-D-fructose 6-phosphate [RHEA:17053]

Sub-pathway: D-ribulose 5-phosphate from D-glucose 6-phosphate (oxidative stage)
Step 1 of 3: glucose-6-phosphate dehydrogenase (NADP(+)) (EC 1.1.1.49); glucose-6-phosphate dehydrogenase [NAD(P)(+)] (EC 1.1.1.363). Genes: zwf (DQ400_09210, A0A365TN35)
  D-glucose 6-phosphate + NADP(+) = 6-phospho-D-glucono-1,5-lactone + NADPH + H(+) [RHEA:15841]
Step 2 of 3: 6-phosphogluconolactonase (EC 3.1.1.31). Genes: pgl (DQ400_09215, A0A365TN07)
  6-phospho-D-glucono-1,5-lactone + H2O = 6-phospho-D-gluconate + H(+) [RHEA:12556]

Pathway: pentose phosphate pathway (carbohydrate degradation) in Vreelandella sulfidaeris.
